MapMan bin: Cytoskeleton organisation > microfilament network
Species: Spirodela polyrhiza
Database: MapMan bin assignment (MapMan store resource 545)
Identifier: 20.2
Parent bin: Cytoskeleton organisation
Child terms with annotated genes: Cytoskeleton organisation > microfilament network > actin filament protein (5); Cytoskeleton organisation > microfilament network > actin polymerisation (39); Cytoskeleton organisation > microfilament network > actin organisation (3); Cytoskeleton organisation > microfilament network > myosin microfilament-based motor protein activities (15); Cytoskeleton organisation > microfilament network > actin-membrane compartment interaction (4)

Cytoskeleton organisation > microfilament network > actin filament protein (5):
spipo0g0103500, spipo17g0011400, spipo17g0011900, spipo17g0033900, spipo21g0004900

Cytoskeleton organisation > microfilament network > actin polymerisation (39):
spipo19g0008800, spipo2g0098100, spipo8g0019700, spipo24g0006200, spipo16g0053700, spipo4g0085400, spipo16g0010800, spipo3g0036300, spipo2g0091300, spipo22g0036300, spipo14g0019900, spipo4g0036300, spipo1g0105700, spipo15g0011200, spipo5g0065900, spipo14g0015600, spipo14g0054800, spipo13g0015600, spipo5g0011500, spipo11g0059700, spipo5g0017500, spipo20g0015900, spipo15g0003300, spipo26g0026000, spipo23g0043600,
spipo4g0051300, spipo8g0050000, spipo1g0017400, spipo12g0057500, spipo22g0001100, spipo8g0046800, spipo8g0039800, spipo23g0023400, spipo1g0066800, spipo9g0059400, spipo0g0146300, spipo5g0036300, spipo12g0029800, spipo4g0045100

Cytoskeleton organisation > microfilament network > actin organisation (3):
spipo29g0004800 spipo24g0003700 spipo4g0097400

Cytoskeleton organisation > microfilament network > myosin microfilament-based motor protein activities (15):
- spipo0g0072800
- spipo11g0040800
- spipo15g0029100
- spipo15g0047600
- spipo16g0032400
- spipo17g0043700
- spipo1g0016400
- spipo1g0043600
- spipo1g0126200
- spipo20g0038100
- spipo21g0021700
- spipo24g0019900
- spipo2g0011900
- spipo5g0029100
- spipo8g0014600

Cytoskeleton organisation > microfilament network > actin-membrane compartment interaction (4):
- spipo2g0016800
- spipo9g0029700
- spipo6g0043400
- spipo22g0024000
